Organism: Geobacter argillaceus. Proteins placed by automatic annotation (unreviewed entries).

Sub-pathway: L-glutamate 5-semialdehyde from L-glutamate
Step 1 of 2: glutamate 5-kinase (EC 2.7.2.11). Genes: proB (JN12_03000, A0A562VI54)
  L-glutamate + ATP = L-glutamyl 5-phosphate + ADP [RHEA:14877]
Step 2 of 2: glutamate-5-semialdehyde dehydrogenase (EC 1.2.1.41). Genes: proA (JN12_03001, A0A562VI36)
  L-glutamate 5-semialdehyde + phosphate + NADP(+) = L-glutamyl 5-phosphate + NADPH + H(+) [RHEA:19541]

Sub-pathway: L-proline from L-glutamate 5-semialdehyde
Step 1 of 1: pyrroline-5-carboxylate reductase (EC 1.5.1.2). Genes: proC (JN12_03872, A0A562V681)
  L-proline + NADP(+) = (S)-1-pyrroline-5-carboxylate + NADPH + 2 H(+) [RHEA:14109]
  L-proline + NAD(+) = (S)-1-pyrroline-5-carboxylate + NADH + 2 H(+) [RHEA:14105]

Pathway: L-proline biosynthesis (amino-acid biosynthesis) in Geobacter argillaceus.
